One subsystem of Path2Models BMID000000141102, a genome-scale metabolic model of Pelotomaculum thermopropionicum (strain DSM 13744 / JCM 10971 / SI): 10 reactions and 7 genes.
The model assigns no subsystems; reactions are grouped by the KEGG pathway of their KEGG reaction, so a group may be only a fragment of its pathway. Arrows are two-way because the pipeline did not curate directions.

1. ATP:thiamine-diphosphate phosphotransferase, EC 2.7.4.15, 2.7.6.2
   Thiamin triphosphate + ADP <-> ATP + Thiamine diphosphate  (intracellular)
   Genes: PTH_0604
   KEGG R00616

2. ATP:thiamine diphosphotransferase, EC 2.7.6.2
   H(+) + AMP + Thiamine diphosphate <-> ATP + Thiamine  (intracellular)
   Genes: PTH_0604
   KEGG R00619

3. Thiamin-triphosphate phosphohydrolase, EC 3.6.1.28
   Thiamin triphosphate + H2O <-> H(+) + Thiamine diphosphate + phosphate  (intracellular)
   Genes: PTH_0604
   KEGG R00618

4. L-cysteine:[ThiI] sulfurtransferase, EC 2.8.1.7
   L-cysteine zwitterion + [Enzyme]-cysteine <-> L-alanine zwitterion + [Enzyme]-S-sulfanylcysteine  (intracellular)
   Genes: PTH_0228
   KEGG R07460

5. ATP:4-amino-2-methyl-5-phosphomethylpyrimidine phosphotransferase, EC 2.7.4.7
   2-Methyl-4-amino-5-hydroxymethylpyrimidine diphosphate + ADP <-> ATP + 4-amino-2-methyl-5-phosphonatomethylpyrimidine(2-)  (intracellular)
   Genes: PTH_0925
   KEGG R04509

6. ATP:4-amino-5-hydroxymethyl-2-methylpyrimidine 5-phosphotransferase, EC 2.7.1.49
   H(+) + ADP + 4-amino-2-methyl-5-phosphonatomethylpyrimidine(2-) <-> ATP + 4-amino-5-hydroxymethyl-2-methylpyrimidine  (intracellular)
   Genes: PTH_0925
   KEGG R03471

7. R03472
   4-amino-5-hydroxymethyl-2-methylpyrimidine <-> 5-amino-1-(5-phosphonato-D-ribosyl)imidazol-3-ium  (intracellular)
   Genes: PTH_0644
   KEGG R03472

8. 2-methyl-4-amino-5-hydroxymethylpyrimidine-diphosphate:4-methyl-5-(2-phosphoethyl)-thiazole 2-methyl-4-aminopyridine-5-methenyltransferase, EC 2.5.1.3
   H(+) + 2-Methyl-4-amino-5-hydroxymethylpyrimidine diphosphate + 4-methyl-5-(2-phosphonatooxyethyl)thiazole(2-) <-> diphosphate(3-) + thiamine(1+) monophosphate(2-)  (intracellular)
   Genes: PTH_0643
   KEGG R03223

9. ATP:[ThiS] adenylyltransferase, EC 2.7.7.73
   diphosphate(3-) + C15813 <-> C15810 + ATP  (intracellular)
   Genes: PTH_0642
   KEGG R07459

10. 1-Deoxy-D-xylulose-5-phosphate pyruvate-lyase (carboxylating), EC 2.2.1.7
   H(+) + pyruvate + D-glyceraldehyde 3-phosphate <-> CO(2) + 1-deoxy-D-xylulose 5-phosphate(2-)  (intracellular)
   Genes: PTH_1196
   KEGG R05636

Subsystem: Thiamine metabolism